Methionine biosynthesis in Microbulbifer agarilyticus GP101

Genome GCF_001999945.1 (Gammaproteobacteria); 7 of 10 orthologous groups present.

- ThrA, Homoserine dehydrogenase (COG0460; EC 1.1.1.3): Mag101_RS10675 (WP_077408241.1, 432 aa)
- MetC, Cystathionine gamma-synthase (COG0626; EC 2.5.1.48): Mag101_RS11515 (WP_077405030.1, 394 aa)
- MET2, Homoserine O-acetyltransferase (COG2021; EC 2.3.1.31): Mag101_RS01110 (WP_077399602.1, 407 aa)
- MetE, Methionine synthase II (cobalamin-independent) (COG0620; EC 2.1.1.14): Mag101_RS04325 (WP_077401308.1, 744 aa), Mag101_RS09630 (WP_077404058.1, 370 aa)
- MetH1, Methionine synthase I (cobalamin-dependent), methyltransferase domain (COG0646; EC 2.1.1.13): Mag101_RS09090 (WP_077403795.1, 1231 aa)
- MetH2, Methionine synthase I, cobalamin-binding domain (COG1410; EC 2.1.1.13): Mag101_RS09090 (WP_077403795.1, 1231 aa)
- MetK, S-adenosylmethionine synthetase (COG0192; EC 2.5.1.6): Mag101_RS09655 (WP_077408203.1, 405 aa), Mag101_RS15900 (WP_077407276.1, 406 aa)
Not found in this genome: MetA (COG1897), MET17 (COG2873), MetK2 (COG1812)
